A KEGG organism pathway
Organism: Borrelia turcica (Prokaryotes > Bacteria > Spirochaetota > Borrelia)
Projected from a reference pathway through KEGG orthologs, so not all of it need apply to this organism.

## Reactions
* Hexadecanoic acid => Palmitoyl-CoA. ATP + Hexadecanoic acid + CoA <=> AMP + Palmitoyl-CoA + Diphosphate (R01280, EC 6.2.1.3). Catalysed by long-chain-fatty-acid---CoA ligase: DB313_00700, DB313_03095.
* Long-chain fatty acid => Long-chain acyl-CoA. ATP + Long-chain fatty acid + CoA <=> AMP + Diphosphate + Long-chain acyl-CoA (R00390, EC 6.2.1.3). Catalysed by long-chain-fatty-acid---CoA ligase: DB313_00700, DB313_03095.

## Other genes on the map
* acpP (DB313_03680): acyl carrier protein [K02078]

The pathway described above: Fatty acid biosynthesis - Borrelia turcica
KEGG pathway btur00061
Class: Metabolism > Lipid metabolism

## Modules complete in this genome
* beta-Oxidation, acyl-CoA synthesis (M00086)
